Lipoprotein biosynthesis (signal peptide cleavage) in Pedobacter ginsengisoli

Class: Protein modification. Proteins placed by automatic annotation (unreviewed entries).

Other members. Genes: lspA (CPT03_06785, A0A2D1U3L6), lspA (CPT03_20600, A0A2D1UAX3)
